A KEGG organism pathway
Organism: Durio zibethinus (durian) (Eukaryotes > Plants > Eudicots > Mallow family)
Genes are placed on KEGG's reference pathway by orthology. The organism may not use every step.

## Genes
  SERAT2;1 (111275602): serine acetyltransferase 1, chloroplastic [K00640; EC 2.3.1.30]
  SERAT1;1 (111286201): serine acetyltransferase 5 [K00640; EC 2.3.1.30]
  SERAT3;2 (111293077): serine acetyltransferase 2 isoform X1 [K00640; EC 2.3.1.30]

This pathway is Exopolysaccharide biosynthesis - Durio zibethinus (durian).
KEGG pathway dzi00543
Class: Metabolism > Glycan biosynthesis and metabolism

Extracellular polysaccharides or exopolysaccharides (EPS) are diverse macromolecules synthesized by microorganisms and secreted into the surrounding environment. Major parts of biofilms for bacterial communities are formed by exopolysaccharides, such as colonic acid, alginate, Psl polysaccharide, poly-N-acetyl-glucosamine and vibrio polysaccharide. Other examples of EPSs include amylovoran and stewartan in plant-pathogenic bacteria, as well as industrially used xanthan.
